Iron-sulfur cluster biosynthesis in Garciella nitratireducens DSM 15102

Class: Cofactor biosynthesis. Proteins placed by automatic annotation (unreviewed entries).

Member: cysteine desulfurase (EC 2.8.1.7). Genes: iscS (SAMN02745973_00057, A0A1T4JSR1)
  (sulfur carrier)-H + L-cysteine = (sulfur carrier)-SH + L-alanine [RHEA:43892]
